Alanine, aspartate and glutamate metabolism - Plasmodium malariae
KEGG pathway pmal00250
Organism: Plasmodium malariae (Eukaryotes > Protists > Alveolates > Apicomplexans)
Derived from the reference map by orthology, which does not show that the pathway is active here.
Class: Metabolism > Amino acid metabolism

Reactions:
- L-Glutamate <=> Ammonia + 2-Oxoglutarate. L-Glutamate + NAD+ + H2O <=> 2-Oxoglutarate + Ammonia + NADH + H+ (R00243, EC 1.4.1.2). Catalysed by glutamate dehydrogenase: GDH3 (PMUG01_01029900).
- L-Glutamine + 2-Oxoglutarate => L-Glutamate. 2 L-Glutamate + NAD+ <=> L-Glutamine + 2-Oxoglutarate + NADH + H+ (R00093, EC 1.4.1.14). Catalysed by glutamate synthase (NADH): PMUG01_13025000.
- L-Glutamate <=> Ammonia + 2-Oxoglutarate. L-Glutamate + NADP+ + H2O <=> 2-Oxoglutarate + Ammonia + NADPH + H+ (R00248, EC 1.4.1.4). Catalysed by glutamate dehydrogenase (NADP+): PMUG01_13029400, GDH1 (PMUG01_13041900).
- L-Glutamate => L-Glutamine. ATP + L-Glutamate + Ammonia <=> ADP + Orthophosphate + L-Glutamine (R00253, EC 6.3.1.2). Catalysed by glutamine synthetase: PMUG01_07034100.
- L-Glutamine => Ammonia + L-Glutamate. L-Glutamine + H2O <=> L-Glutamate + Ammonia (R00256, EC 6.3.5.5). Catalysed by carbamoyl-phosphate synthase: PMUG01_14024900.
- L-Glutamine => Carbamoyl phosphate. 2 ATP + L-Glutamine + HCO3- + H2O <=> 2 ADP + Orthophosphate + L-Glutamate + Carbamoyl phosphate (R00575, EC 6.3.5.5). Catalysed by carbamoyl-phosphate synthase: PMUG01_14024900.
- L-Glutamine => D-Glucosamine 6-phosphate. L-Glutamine + D-Fructose 6-phosphate <=> L-Glutamate + D-Glucosamine 6-phosphate (R00768, EC 2.6.1.16). Catalysed by glutamine---fructose-6-phosphate transaminase (isomerizing): GFPT (PMUG01_10036400).
- L-Aspartate <=> Oxaloacetate. L-Aspartate + 2-Oxoglutarate <=> Oxaloacetate + L-Glutamate (R00355, EC 2.6.1.1). Catalysed by aspartate aminotransferase, mitochondrial: AspAT (PMUG01_04027900).
- L-Aspartate <=> L-Asparagine. ATP + L-Aspartate + L-Glutamine + H2O <=> AMP + Diphosphate + L-Asparagine + L-Glutamate (R00578, EC 6.3.5.4). Catalysed by asparagine synthase (glutamine-hydrolysing): PMUG01_08046700.
- L-Aspartate => N6-(1,2-Dicarboxyethyl)-AMP. GTP + IMP + L-Aspartate <=> GDP + Orthophosphate + N6-(1,2-Dicarboxyethyl)-AMP (R01135, EC 6.3.4.4). Catalysed by adenylosuccinate synthase: ADSS (PMUG01_11031300).
- N6-(1,2-Dicarboxyethyl)-AMP => Fumarate. N6-(1,2-Dicarboxyethyl)-AMP <=> Fumarate + AMP (R01083, EC 4.3.2.2). Catalysed by adenylosuccinate lyase: ASL (PMUG01_04025800).
- L-Aspartate => N-Carbamoyl-L-aspartate. Carbamoyl phosphate + L-Aspartate <=> Orthophosphate + N-Carbamoyl-L-aspartate (R01397, EC 2.1.3.2). Catalysed by aspartate carbamoyltransferase catalytic subunit: PMUG01_12020100.
